# Protein modification > phosphorylation > CMGC protein kinase superfamily > protein kinase (CLK/LAMMER)

Organism: Panicum hallii
Source: MapMan bin assignment (PLAZA 5.0)

Genes assigned to this bin (4):
- Pahal.1G291700
- Pahal.2G127700
- Pahal.5G098200
- Pahal.5G261700

Identifier: 18.4.3.2
Parent bin: Protein modification > phosphorylation > CMGC protein kinase superfamily
